# Protein biosynthesis > organelle machinery > plastidial ribosome > plastidial ribosome-associated proteins > ribosome biogenesis factor (RBF1)

Organism: Trifolium pratense
Source: MapMan bin assignment (PLAZA 5.0)

Genes assigned to this bin (1):
- TPR.G32182

Identifier: 17.7.2.3.6
Parent bin: Protein biosynthesis > organelle machinery > plastidial ribosome > plastidial ribosome-associated proteins
